# Pyrimidine metabolism - Pelagovum pacificum
KEGG pathway ppaf00240
Organism: Pelagovum pacificum (Prokaryotes > Bacteria > Alphaproteobacteria > Pelagovum)
The steps and any description are KEGG's general ones. This genome's genes are matched to them by orthology.
Class: Metabolism > Nucleotide metabolism

Pyrimidine degradation, uracil => beta-alanine, thymine => 3-aminoisobutanoate (module M00046, complete in this genome):
(1) Uracil <=> 5,6-Dihydrouracil. 5,6-Dihydrouracil + NAD+ <=> Uracil + NADH + H+ (R00977, EC 1.3.1.1). Catalysed by dihydropyrimidine dehydrogenase (NAD+) subunit PreT: I8N54_18850; dihydropyrimidine dehydrogenase (NAD+) subunit PreA: preA (I8N54_18860).
(2) 5,6-Dihydrouracil <=> 3-Ureidopropionate. 5,6-Dihydrouracil + H2O <=> 3-Ureidopropionate (R02269, EC 3.5.2.2). Catalysed by dihydropyrimidinase: hydA (I8N54_18905).
(3) 3-Ureidopropionate => beta-Alanine. 3-Ureidopropionate + H2O <=> beta-Alanine + CO2 + Ammonia (R00905, EC 3.5.1.6). Catalysed by beta-ureidopropionase / N-carbamoyl-L-amino-acid hydrolase: I8N54_00800, I8N54_18920.
(4) New starting compound: Thymine <=> (R)-5,6-Dihydrothymine. (R)-5,6-Dihydrothymine + NAD+ <=> Thymine + NADH + H+ (R11026, EC 1.3.1.1). Catalysed by dihydropyrimidine dehydrogenase (NAD+) subunit PreT: I8N54_18850; dihydropyrimidine dehydrogenase (NAD+) subunit PreA: preA.
(5) (R)-5,6-Dihydrothymine <=> (R)-3-Ureidoisobutyrate. (R)-5,6-Dihydrothymine + H2O <=> (R)-3-Ureidoisobutyrate (R03055, EC 3.5.2.2). Catalysed by dihydropyrimidinase: hydA.
(6) (R)-3-Ureidoisobutyrate => (R)-3-Amino-2-methylpropanoate. (R)-3-Ureidoisobutyrate + H2O <=> (R)-3-Amino-2-methylpropanoate + CO2 + Ammonia (R04666, EC 3.5.1.6). Catalysed by beta-ureidopropionase / N-carbamoyl-L-amino-acid hydrolase: I8N54_00800, I8N54_18920.

Pyrimidine ribonucleotide biosynthesis, UMP => UDP/UTP,CDP/CTP (module M00052, complete in this genome):
(1) UMP <=> UDP. ATP + UMP <=> ADP + UDP (R00158, EC 2.7.4.22). Catalysed by uridylate kinase: I8N54_08215.
(2) UDP <=> UTP. ATP + UDP <=> ADP + UTP (R00156, EC 2.7.4.6). Catalysed by nucleoside-diphosphate kinase: ndk (I8N54_11120).
(3) UTP => CTP. ATP + UTP + Ammonia <=> ADP + Orthophosphate + CTP (R00571, EC 6.3.4.2). Catalysed by CTP synthase: I8N54_13765. Alternatively: ATP + UTP + L-Glutamine + H2O <=> ADP + Orthophosphate + CTP + L-Glutamate (R00573, EC 6.3.4.2). Catalysed by CTP synthase: I8N54_13765.
(4) CTP <=> CDP. ATP + CDP <=> ADP + CTP (R00570, EC 2.7.4.6). Catalysed by nucleoside-diphosphate kinase: ndk.

De novo pyrimidine biosynthesis, glutamine (+ PRPP) => UMP (module M00051, partly present):
(1) L-Glutamine => Carbamoyl phosphate. 2 ATP + L-Glutamine + HCO3- + H2O <=> 2 ADP + Orthophosphate + L-Glutamate + Carbamoyl phosphate (R00575, EC 6.3.5.5). Catalysed by carbamoyl-phosphate synthase large subunit: carB (I8N54_04060); carbamoyl-phosphate synthase small subunit: carA (I8N54_14830).
(2) Carbamoyl phosphate => N-Carbamoyl-L-aspartate. Carbamoyl phosphate + L-Aspartate <=> Orthophosphate + N-Carbamoyl-L-aspartate (R01397, EC 2.1.3.2). Catalysed by aspartate carbamoyltransferase catalytic subunit: I8N54_01245.
(3) N-Carbamoyl-L-aspartate <=> (S)-Dihydroorotate. (S)-Dihydroorotate + H2O <=> N-Carbamoyl-L-aspartate (R01993, EC 3.5.2.3). Catalysed by dihydroorotase: pyrC (I8N54_01225), I8N54_02850, pyrC (I8N54_07440).
(4) (S)-Dihydroorotate <=> Orotate. (S)-Dihydroorotate + Quinone <=> Orotate + Hydroquinone (R01868, EC 1.3.5.2). Catalysed by dihydroorotate dehydrogenase: I8N54_03650.
(5) Orotate + 5-Phospho-alpha-D-ribose 1-diphosphate <=> Orotidine 5'-phosphate. Orotidine 5'-phosphate + Diphosphate <=> Orotate + 5-Phospho-alpha-D-ribose 1-diphosphate (R01870, EC 2.4.2.10). Catalysed by orotate phosphoribosyltransferase: I8N54_05880.
(6) Orotidine 5'-phosphate => UMP. Orotidine 5'-phosphate <=> UMP + CO2 (R00965, EC 4.1.1.23). Catalysed by orotidine-5'-phosphate decarboxylase: pyrF (I8N54_17705).

Pyrimidine deoxyribonucleotide biosynthesis, UDP => dTTP (module M00938, partly present):
(1) UDP => dUDP. dUDP + Thioredoxin disulfide + H2O <=> Thioredoxin + UDP (R02018, EC 1.17.4.1). Catalysed by ribonucleoside-diphosphate reductase alpha chain: I8N54_08165, I8N54_15065.
(2) dUDP <=> dUTP. ATP + dUDP <=> ADP + dUTP (R02331, EC 2.7.4.6). Catalysed by nucleoside-diphosphate kinase: ndk.
(3) dUTP => dUMP. dUTP + H2O <=> dUMP + Diphosphate (R02100, EC 3.6.1.23). Catalysed by dUTP diphosphatase: dut (I8N54_15275).
(4) dUMP => dTMP. 5,10-Methylenetetrahydrofolate + dUMP + NADPH + H+ <=> Tetrahydrofolate + dTMP + NADP+ (R06613, EC 2.1.1.148). Catalysed by thymidylate synthase (FAD): I8N54_12465.
(5) dTMP => dTDP. ATP + dTMP <=> ADP + dTDP (R02094, EC 2.7.4.9). Catalysed by dTMP kinase: tmk (I8N54_14640).
(6) dTDP <=> dTTP. ATP + dTDP <=> ADP + dTTP (R02093, EC 2.7.4.6). Catalysed by nucleoside-diphosphate kinase: ndk.

Deoxyribonucleotide biosynthesis, ADP/GDP/CDP/UDP => dATP/dGTP/dCTP/dUTP (module M00053, partly present):
(1) ADP => dADP. dADP + Thioredoxin disulfide + H2O <=> Thioredoxin + ADP (R02017, EC 1.17.4.1). Catalysed by ribonucleoside-diphosphate reductase alpha chain: I8N54_08165, I8N54_15065.
(2) dADP => dATP. ATP + dADP <=> ADP + dATP (R01137, EC 2.7.4.6). Catalysed by nucleoside-diphosphate kinase: ndk.
(3) New starting compound: GDP => dGDP. dGDP + Thioredoxin disulfide + H2O <=> GDP + Thioredoxin (R02019, EC 1.17.4.1). Catalysed by ribonucleoside-diphosphate reductase alpha chain: I8N54_08165, I8N54_15065.
(4) dGDP => dGTP. ATP + dGDP <=> ADP + dGTP (R01857, EC 2.7.4.6). Catalysed by nucleoside-diphosphate kinase: ndk.
(5) New starting compound: CDP => dCDP. dCDP + Thioredoxin disulfide + H2O <=> Thioredoxin + CDP (R02024, EC 1.17.4.1). Catalysed by ribonucleoside-diphosphate reductase alpha chain: I8N54_08165, I8N54_15065.
(6) dCDP <=> dCTP. ATP + dCDP <=> ADP + dCTP (R02326, EC 2.7.4.6). Catalysed by nucleoside-diphosphate kinase: ndk.
(7) New starting compound: UDP => dUDP. Reaction R02018 (I8N54_08165, I8N54_15065), as in step 1 of module M00938.
(8) dUDP <=> dUTP. Reaction R02331 (ndk), as in step 2 of module M00938.

Further reactions:
Uracil => UMP. UMP + Diphosphate <=> Uracil + 5-Phospho-alpha-D-ribose 1-diphosphate (R00966, EC 2.4.2.9). Catalysed by uracil phosphoribosyltransferase: upp (I8N54_01690).
UMP => Uridine. UMP + H2O <=> Uridine + Orthophosphate (R00963, EC 3.1.3.5). Catalysed by 5'/3'-nucleotidase: surE (I8N54_05895); 5'-nucleotidase / UDP-sugar diphosphatase: I8N54_03660.
Uracil <=> Pseudouridine 5'-phosphate. Uracil + D-Ribose 5-phosphate <=> Pseudouridine 5'-phosphate + H2O (R01055, EC 4.2.1.70). Catalysed by pseudouridylate synthase: I8N54_09475.
Uridine <=> Uracil. Uridine + Orthophosphate <=> Uracil + alpha-D-Ribose 1-phosphate (R01876, EC 2.4.2.3). Catalysed by uridine phosphorylase: I8N54_13250.
dUMP => dUDP. ATP + dUMP <=> ADP + dUDP (R02098, EC 2.7.4.9). Catalysed by dTMP kinase: tmk.
dUMP => Deoxyuridine. dUMP + H2O <=> Deoxyuridine + Orthophosphate (R02102, EC 3.1.3.5, 3.1.3.89). Catalysed by 5'/3'-nucleotidase: surE; 5'-nucleotidase: I8N54_18575; 5'-nucleotidase / UDP-sugar diphosphatase: I8N54_03660.
Deoxyuridine => dUMP. ATP + Deoxyuridine <=> ADP + dUMP (R02099, EC 2.7.1.21). Catalysed by thymidine kinase: I8N54_04045.
Deoxyuridine <=> Uracil. Deoxyuridine + Orthophosphate <=> Uracil + 2-Deoxy-D-ribose 1-phosphate (R02484, EC 2.4.2.3, 2.4.2.4). Catalysed by uridine phosphorylase: I8N54_13250; thymidine phosphorylase: I8N54_01675.
dTMP => Thymidine. dTMP + H2O <=> Thymidine + Orthophosphate (R01569, EC 3.1.3.5, 3.1.3.89). Catalysed by 5'/3'-nucleotidase: surE; 5'-nucleotidase: I8N54_18575; 5'-nucleotidase / UDP-sugar diphosphatase: I8N54_03660.
Thymidine => dTMP. ATP + Thymidine <=> ADP + dTMP (R01567, EC 2.7.1.21). Catalysed by thymidine kinase: I8N54_04045.
Thymidine <=> Thymine + 2-Deoxy-D-ribose 1-phosphate. Thymidine + Orthophosphate <=> Thymine + 2-Deoxy-D-ribose 1-phosphate (R01570, EC 2.4.2.4). Catalysed by thymidine phosphorylase: I8N54_01675.
dTTP => dTMP. dTTP + H2O <=> dTMP + Diphosphate (R11323, EC 3.6.1.9, 3.6.1.-). Catalysed by nucleoside triphosphate diphosphatase: mazG (I8N54_07905); nucleoside triphosphate pyrophosphatase: maf (I8N54_05235), maf (I8N54_18715).
UTP => UMP. UTP + H2O <=> UMP + Diphosphate (R00662, EC 3.6.1.9, 3.6.1.-). Catalysed by nucleoside triphosphate diphosphatase: mazG; nucleoside triphosphate pyrophosphatase: maf.
CTP => CMP. CTP + H2O <=> CMP + Diphosphate (R00515, EC 3.6.1.9, 3.6.1.-). Catalysed by nucleoside triphosphate diphosphatase: mazG; nucleoside triphosphate pyrophosphatase: maf.
Cytosine => Uracil. Cytosine + H2O <=> Uracil + Ammonia (R00974, EC 3.5.4.1). Catalysed by cytosine/creatinine deaminase: I8N54_12450.
CMP => Cytidine. CMP + H2O <=> Cytidine + Orthophosphate (R00511, EC 3.1.3.5). Catalysed by 5'/3'-nucleotidase: surE; 5'-nucleotidase / UDP-sugar diphosphatase: I8N54_03660.
CMP <=> CDP. ATP + CMP <=> ADP + CDP (R00512, EC 2.7.4.25). Catalysed by CMP/dCMP kinase: I8N54_16280.
dCMP => Deoxycytidine. dCMP + H2O <=> Deoxycytidine + Orthophosphate (R01664, EC 3.1.3.5, 3.1.3.89). Catalysed by 5'/3'-nucleotidase: surE; 5'-nucleotidase: I8N54_18575; 5'-nucleotidase / UDP-sugar diphosphatase: I8N54_03660.
dCMP <=> dCDP. ATP + dCMP <=> ADP + dCDP (R01665, EC 2.7.4.25). Catalysed by CMP/dCMP kinase: I8N54_16280.
2'-Deoxy-5-hydroxymethylcytidine-5'-diphosphate => 2'-Deoxy-5-hydroxymethylcytidine-5'-triphosphate. 2'-Deoxy-5-hydroxymethylcytidine-5'-diphosphate + ATP <=> 2'-Deoxy-5-hydroxymethylcytidine-5'-triphosphate + ADP (R00139, EC 2.7.4.6). Catalysed by nucleoside-diphosphate kinase: ndk.
Deoxycytidine => Deoxyuridine. Deoxycytidine + H2O <=> Deoxyuridine + Ammonia (R02485, EC 3.5.4.5). Catalysed by cytidine deaminase: I8N54_01670, I8N54_06445.
dCTP => dUTP. dCTP + H2O <=> dUTP + Ammonia (R02325, EC 3.5.4.13). Catalysed by dCTP deaminase: I8N54_07175.
Cytidine => Uridine. Cytidine + H2O <=> Uridine + Ammonia (R01878, EC 3.5.4.5). Catalysed by cytidine deaminase: I8N54_01670, I8N54_06445.
5-Methylcytosine => Thymine. 5-Methylcytosine + H2O <=> Thymine + Ammonia (R01411, EC 3.5.4.1). Catalysed by cytosine/creatinine deaminase: I8N54_12450.
2',3'-Cyclic UMP => 3'-UMP. 2',3'-Cyclic UMP + H2O <=> 3'-UMP (R03538, EC 3.1.4.16). Catalysed by 2',3'-cyclic-nucleotide 2'-phosphodiesterase / 3'-nucleotidase: I8N54_10490; 2',3'-cyclic-nucleotide 2'-phosphodiesterase: I8N54_11965.
3'-UMP => Uridine. 3'-UMP + H2O <=> Uridine + Orthophosphate (R01877, EC 3.1.3.6). Catalysed by 2',3'-cyclic-nucleotide 2'-phosphodiesterase / 3'-nucleotidase: I8N54_10490; 5'/3'-nucleotidase: surE.
2',3'-Cyclic CMP => 3'-CMP. 2',3'-Cyclic CMP + H2O <=> 3'-CMP (R03929, EC 3.1.4.16). Catalysed by 2',3'-cyclic-nucleotide 2'-phosphodiesterase / 3'-nucleotidase: I8N54_10490; 2',3'-cyclic-nucleotide 2'-phosphodiesterase: I8N54_11965.
3'-CMP => Cytidine. 3'-CMP + H2O <=> Cytidine + Orthophosphate (R02370, EC 3.1.3.6). Catalysed by 2',3'-cyclic-nucleotide 2'-phosphodiesterase / 3'-nucleotidase: I8N54_10490; 5'/3'-nucleotidase: surE.

Modules complete in this genome:
Pyrimidine degradation, uracil => beta-alanine, thymine => 3-aminoisobutanoate (M00046)
Pyrimidine ribonucleotide biosynthesis, UMP => UDP/UTP,CDP/CTP (M00052)
